Organism: Bifidobacterium eulemuris. Proteins placed by automatic annotation (unreviewed entries).

Sub-pathway: (S)-tetrahydrodipicolinate from L-aspartate
Step 1 of 4: aspartate kinase (EC 2.7.2.4). Genes: BE0216_08450 (A0A261G010)
  L-aspartate + ATP = 4-phospho-L-aspartate + ADP [RHEA:23776]
Step 2 of 4: aspartate-semialdehyde dehydrogenase (EC 1.2.1.11). Genes: asd (BE0216_08460, A0A261FZW7)
  L-aspartate 4-semialdehyde + phosphate + NADP(+) = 4-phospho-L-aspartate + NADPH + H(+) [RHEA:24284]
Step 3 of 4: 4-hydroxy-tetrahydrodipicolinate synthase (EC 4.3.3.7). Genes: dapA (BE0216_10080, A0A7L9SRI5)
  L-aspartate 4-semialdehyde + pyruvate = (2S,4S)-4-hydroxy-2,3,4,5-tetrahydrodipicolinate + H2O + H(+) [RHEA:34171]
Step 4 of 4: 4-hydroxy-tetrahydrodipicolinate reductase (EC 1.17.1.8). Genes: dapB (BE0216_10075, A0A261GBK1)
  (S)-2,3,4,5-tetrahydrodipicolinate + NADP(+) + H2O = (2S,4S)-4-hydroxy-2,3,4,5-tetrahydrodipicolinate + NADPH + H(+) [RHEA:35331]
  (S)-2,3,4,5-tetrahydrodipicolinate + NAD(+) + H2O = (2S,4S)-4-hydroxy-2,3,4,5-tetrahydrodipicolinate + NADH + H(+) [RHEA:35323]

Sub-pathway: LL-2,6-diaminopimelate from (S)-tetrahydrodipicolinate (succinylase route)
Step 1 of 3: 2,3,4,5-tetrahydropyridine-2,6-dicarboxylate N-succinyltransferase (EC 2.3.1.117). Genes: dapD (BE0216_10320, A0A261GB61)
  (S)-2,3,4,5-tetrahydrodipicolinate + succinyl-CoA + H2O = (S)-2-succinylamino-6-oxoheptanedioate + CoA [RHEA:17325]

Sub-pathway: DL-2,6-diaminopimelate from LL-2,6-diaminopimelate
Step 1 of 1: diaminopimelate epimerase (EC 5.1.1.7). Genes: dapF (BE0216_10935, A0A7L9ST11)
  (2S,6S)-2,6-diaminopimelate = meso-2,6-diaminopimelate [RHEA:15393]

Sub-pathway: L-lysine from DL-2,6-diaminopimelate
Step 1 of 1: diaminopimelate decarboxylase (EC 4.1.1.20). Genes: lysA (BE0216_08785, A0A261G016)
  meso-2,6-diaminopimelate + H(+) = L-lysine + CO2 [RHEA:15101]

Pathway: L-lysine biosynthesis via DAP pathway (amino-acid biosynthesis) in Bifidobacterium eulemuris.
